A KEGG organism pathway
Organism: Galbibacter sp. BG1 (Prokaryotes > Bacteria > Bacteroidota > Galbibacter)
The steps and any description are KEGG's general ones. This genome's genes are matched to them by orthology.
Only part of this genome's gene assignments is listed here.

Reaction sequence 1:
(1) 5-Phospho-alpha-D-ribose 1-diphosphate + L-Glutamine => 5-Phosphoribosylamine. 5-Phosphoribosylamine + Diphosphate + L-Glutamate <=> L-Glutamine + 5-Phospho-alpha-D-ribose 1-diphosphate + H2O (R01072, EC 2.4.2.14). Catalysed by amidophosphoribosyltransferase: HX109_04735.
(2) 5-Phosphoribosylamine => 5'-Phosphoribosylglycinamide. ATP + 5-Phosphoribosylamine + Glycine <=> ADP + Orthophosphate + 5'-Phosphoribosylglycinamide (R04144, EC 6.3.4.13). Catalysed by phosphoribosylamine---glycine ligase: purD (HX109_09865).
(3) 5'-Phosphoribosylglycinamide => 5'-Phosphoribosyl-N-formylglycinamide. 10-Formyltetrahydrofolate + 5'-Phosphoribosylglycinamide <=> Tetrahydrofolate + 5'-Phosphoribosyl-N-formylglycinamide (R04325, EC 2.1.2.2). Catalysed by phosphoribosylglycinamide formyltransferase 1: HX109_04715.
(4) 5'-Phosphoribosyl-N-formylglycinamide => 2-(Formamido)-N1-(5'-phosphoribosyl)acetamidine. ATP + 5'-Phosphoribosyl-N-formylglycinamide + L-Glutamine + H2O <=> ADP + Orthophosphate + 2-(Formamido)-N1-(5'-phosphoribosyl)acetamidine + L-Glutamate (R04463, EC 6.3.5.3). Catalysed by phosphoribosylformylglycinamidine synthase: purL (HX109_00515).
(5) 2-(Formamido)-N1-(5'-phosphoribosyl)acetamidine => Aminoimidazole ribotide. ATP + 2-(Formamido)-N1-(5'-phosphoribosyl)acetamidine <=> ADP + Orthophosphate + Aminoimidazole ribotide (R04208, EC 6.3.3.1). Catalysed by phosphoribosylformylglycinamidine cyclo-ligase: HX109_02090.
(6) Aminoimidazole ribotide => 5-Carboxyamino-1-(5-phospho-D-ribosyl)imidazole. ATP + Aminoimidazole ribotide + HCO3- <=> ADP + Orthophosphate + 5-Carboxyamino-1-(5-phospho-D-ribosyl)imidazole (R07404, EC 6.3.4.18). Catalysed by 5-(carboxyamino)imidazole ribonucleotide synthase: HX109_03010.
(7) 5-Carboxyamino-1-(5-phospho-D-ribosyl)imidazole <=> 1-(5-Phospho-D-ribosyl)-5-amino-4-imidazolecarboxylate (R07405, EC 5.4.99.18). Catalysed by 5-(carboxyamino)imidazole ribonucleotide mutase: purE (HX109_03040).
(8) 1-(5-Phospho-D-ribosyl)-5-amino-4-imidazolecarboxylate <=> 1-(5'-Phosphoribosyl)-5-amino-4-(N-succinocarboxamide)-imidazole. ATP + 1-(5-Phospho-D-ribosyl)-5-amino-4-imidazolecarboxylate + L-Aspartate <=> ADP + Orthophosphate + 1-(5'-Phosphoribosyl)-5-amino-4-(N-succinocarboxamide)-imidazole (R04591, EC 6.3.2.6). Catalysed by phosphoribosylaminoimidazole-succinocarboxamide synthase: HX109_10220.
(9) 1-(5'-Phosphoribosyl)-5-amino-4-(N-succinocarboxamide)-imidazole <=> 1-(5'-Phosphoribosyl)-5-amino-4-imidazolecarboxamide. 1-(5'-Phosphoribosyl)-5-amino-4-(N-succinocarboxamide)-imidazole <=> Fumarate + 1-(5'-Phosphoribosyl)-5-amino-4-imidazolecarboxamide (R04559, EC 4.3.2.2). Catalysed by adenylosuccinate lyase: purB (HX109_01630).
(10) 1-(5'-Phosphoribosyl)-5-amino-4-imidazolecarboxamide => 1-(5'-Phosphoribosyl)-5-formamido-4-imidazolecarboxamide. 10-Formyltetrahydrofolate + 1-(5'-Phosphoribosyl)-5-amino-4-imidazolecarboxamide <=> Tetrahydrofolate + 1-(5'-Phosphoribosyl)-5-formamido-4-imidazolecarboxamide (R04560, EC 2.1.2.3). Catalysed by phosphoribosylaminoimidazolecarboxamide formyltransferase / IMP cyclohydrolase: purH (HX109_03385).
(11) 1-(5'-Phosphoribosyl)-5-formamido-4-imidazolecarboxamide <=> IMP. IMP + H2O <=> 1-(5'-Phosphoribosyl)-5-formamido-4-imidazolecarboxamide (R01127, EC 3.5.4.10). Catalysed by phosphoribosylaminoimidazolecarboxamide formyltransferase / IMP cyclohydrolase: purH.

Reaction sequence 2:
(1) IMP => Xanthosine 5'-phosphate. IMP + NAD+ + H2O <=> Xanthosine 5'-phosphate + NADH + H+ (R01130, EC 1.1.1.205). Catalysed by IMP dehydrogenase: guaB (HX109_11310).
(2) Xanthosine 5'-phosphate => GMP. ATP + Xanthosine 5'-phosphate + Ammonia <=> AMP + Diphosphate + GMP (R01230, EC 6.3.5.2). Catalysed by GMP synthase (glutamine-hydrolysing): guaA (HX109_12380). Alternatively: ATP + Xanthosine 5'-phosphate + L-Glutamine + H2O <=> AMP + Diphosphate + GMP + L-Glutamate (R01231, EC 6.3.5.2). Catalysed by GMP synthase (glutamine-hydrolysing): guaA.
(3) GMP <=> GDP. ATP + GMP <=> ADP + GDP (R00332, EC 2.7.4.8). Catalysed by guanylate kinase: gmk (HX109_06845).
(4) GDP <=> GTP. ATP + GDP <=> ADP + GTP (R00330, EC 2.7.4.6). Catalysed by nucleoside-diphosphate kinase: HX109_12110.

Reaction sequence 3:
(1) IMP => N6-(1,2-Dicarboxyethyl)-AMP. GTP + IMP + L-Aspartate <=> GDP + Orthophosphate + N6-(1,2-Dicarboxyethyl)-AMP (R01135, EC 6.3.4.4). Catalysed by adenylosuccinate synthase: HX109_12165.
(2) N6-(1,2-Dicarboxyethyl)-AMP => AMP. N6-(1,2-Dicarboxyethyl)-AMP <=> Fumarate + AMP (R01083, EC 4.3.2.2). Catalysed by adenylosuccinate lyase: purB.
(3) AMP <=> ADP. ATP + AMP <=> 2 ADP (R00127, EC 2.7.4.3). Catalysed by adenylate kinase: HX109_03000.
(4) ADP <=> ATP. ATP + NDP <=> ADP + Nucleoside triphosphate (R00331, EC 2.7.4.6). Catalysed by nucleoside-diphosphate kinase: HX109_12110.

Reaction sequence 4:
(1) ADP => dADP. dADP + Thioredoxin disulfide + H2O <=> Thioredoxin + ADP (R02017, EC 1.17.4.1). Catalysed by ribonucleoside-diphosphate reductase alpha chain: HX109_06750; ribonucleoside-diphosphate reductase beta chain: HX109_06745.
(2) dADP <=> dATP. ATP + dADP <=> ADP + dATP (R01137, EC 2.7.4.6). Catalysed by nucleoside-diphosphate kinase: HX109_12110.
(3) New starting compound: GDP => dGDP. dGDP + Thioredoxin disulfide + H2O <=> GDP + Thioredoxin (R02019, EC 1.17.4.1). Catalysed by ribonucleoside-diphosphate reductase alpha chain: HX109_06750; ribonucleoside-diphosphate reductase beta chain: HX109_06745.
(4) dGDP <=> dGTP. ATP + dGDP <=> ADP + dGTP (R01857, EC 2.7.4.6). Catalysed by nucleoside-diphosphate kinase: HX109_12110.
(5) New starting compound: CDP => dCDP. dCDP + Thioredoxin disulfide + H2O <=> Thioredoxin + CDP (R02024, EC 1.17.4.1). Catalysed by ribonucleoside-diphosphate reductase alpha chain: HX109_06750; ribonucleoside-diphosphate reductase beta chain: HX109_06745.
(6) dCDP => dCTP. ATP + dCDP <=> ADP + dCTP (R02326, EC 2.7.4.6). Catalysed by nucleoside-diphosphate kinase: HX109_12110.
(7) New starting compound: UDP => dUDP. dUDP + Thioredoxin disulfide + H2O <=> Thioredoxin + UDP (R02018, EC 1.17.4.1). Catalysed by ribonucleoside-diphosphate reductase alpha chain: HX109_06750; ribonucleoside-diphosphate reductase beta chain: HX109_06745.
(8) dUDP => dUTP. ATP + dUDP <=> ADP + dUTP (R02331, EC 2.7.4.6). Catalysed by nucleoside-diphosphate kinase: HX109_12110.

Reaction sequence 5 (genes listed for only part of it):
(1) GMP => Guanosine. GMP + H2O <=> Guanosine + Orthophosphate (R01227, EC 3.1.3.5). Catalysed by 5'-nucleotidase: HX109_12820; 5'-nucleotidase: HX109_04080; 5'/3'-nucleotidase: surE (HX109_03420).
(2) Guanosine <=> Guanine. Guanosine + Orthophosphate <=> Guanine + alpha-D-Ribose 1-phosphate (R02147, EC 2.4.2.1). Catalysed by purine-nucleoside phosphorylase: HX109_04100.
(3) Guanine => Xanthine. Reaction R01676.
(4) Xanthine => Urate. Reaction R02103 or R02107.

Further reactions:
IMP => Inosine. IMP + H2O <=> Inosine + Orthophosphate (R01126, EC 3.1.3.5). Catalysed by 5'-nucleotidase: HX109_12820; 5'-nucleotidase: HX109_04080; 5'/3'-nucleotidase: surE.
AMP => Adenosine. AMP + H2O <=> Adenosine + Orthophosphate (R00183, EC 3.1.3.5). Catalysed by 5'-nucleotidase: HX109_12820; 5'-nucleotidase: HX109_04080; 5'/3'-nucleotidase: surE.
Inosine <=> Hypoxanthine. Inosine + Orthophosphate <=> Hypoxanthine + alpha-D-Ribose 1-phosphate (R01863, EC 2.4.2.1). Catalysed by purine-nucleoside phosphorylase: HX109_04100.
D-Ribose 5-phosphate => 5-Phospho-alpha-D-ribose 1-diphosphate. ATP + D-Ribose 5-phosphate <=> AMP + 5-Phospho-alpha-D-ribose 1-diphosphate (R01049, EC 2.7.6.1). Catalysed by ribose-phosphate pyrophosphokinase: HX109_00570, HX109_07965.
1-(5'-Phosphoribosyl)-5-amino-4-imidazolecarboxamide <=> 5-Amino-4-imidazolecarboxyamide. 1-(5'-Phosphoribosyl)-5-amino-4-imidazolecarboxamide + Diphosphate <=> 5-Amino-4-imidazolecarboxyamide + 5-Phospho-alpha-D-ribose 1-diphosphate (R04378, EC 2.4.2.7). Catalysed by adenine phosphoribosyltransferase: HX109_01195.
Hypoxanthine => IMP. IMP + Diphosphate <=> Hypoxanthine + 5-Phospho-alpha-D-ribose 1-diphosphate (R01132, EC 2.4.2.8). Catalysed by hypoxanthine phosphoribosyltransferase: hpt (HX109_03005).
Adenine <=> Deoxyadenosine. Deoxyadenosine + Orthophosphate <=> Adenine + 2-Deoxy-D-ribose 1-phosphate (R02557, EC 2.4.2.1). Catalysed by purine-nucleoside phosphorylase: HX109_04100.
Deoxyadenosine => dAMP. ATP + Deoxyadenosine <=> ADP + dAMP (R02089, EC 2.7.1.76). Catalysed by deoxyadenosine/deoxycytidine kinase: HX109_09380.
dAMP <=> dADP. ATP + dAMP <=> ADP + dADP (R01547, EC 2.7.4.3). Catalysed by adenylate kinase: HX109_03000.
dAMP <=> Deoxyadenosine. dAMP + H2O <=> Deoxyadenosine + Orthophosphate (R02088, EC 3.1.3.5). Catalysed by 5'-nucleotidase: HX109_12820; 5'-nucleotidase: HX109_04080; 5'/3'-nucleotidase: surE.
Deoxyinosine <=> Hypoxanthine. Deoxyinosine + Orthophosphate <=> Hypoxanthine + 2-Deoxy-D-ribose 1-phosphate (R02748, EC 2.4.2.1). Catalysed by purine-nucleoside phosphorylase: HX109_04100.
AMP <=> Adenine. AMP + Diphosphate <=> Adenine + 5-Phospho-alpha-D-ribose 1-diphosphate (R00190, EC 2.4.2.7). Catalysed by adenine phosphoribosyltransferase: HX109_01195.
Adenosine <=> Adenine. Adenosine + Orthophosphate <=> Adenine + alpha-D-Ribose 1-phosphate (R01561, EC 2.4.2.1). Catalysed by purine-nucleoside phosphorylase: HX109_04100.
Xanthine => Xanthosine 5'-phosphate. Xanthosine 5'-phosphate + Diphosphate <=> Xanthine + 5-Phospho-alpha-D-ribose 1-diphosphate (R02142, EC 2.4.2.8). Catalysed by hypoxanthine phosphoribosyltransferase: hpt.
Xanthosine 5'-phosphate => Xanthosine. Xanthosine 5'-phosphate + H2O <=> Xanthosine + Orthophosphate (R02719, EC 3.1.3.5). Catalysed by 5'-nucleotidase: HX109_12820; 5'-nucleotidase: HX109_04080; 5'/3'-nucleotidase: surE.
Xanthosine <=> Xanthine. Xanthosine + Orthophosphate <=> Xanthine + alpha-D-Ribose 1-phosphate (R02297, EC 2.4.2.1). Catalysed by purine-nucleoside phosphorylase: HX109_04100.
GMP => IMP. IMP + Ammonia + NADP+ <=> GMP + NADPH + H+ (R01134, EC 1.7.1.7). Catalysed by GMP reductase: HX109_00075.
Guanine => GMP. GMP + Diphosphate <=> Guanine + 5-Phospho-alpha-D-ribose 1-diphosphate (R01229, EC 2.4.2.8). Catalysed by hypoxanthine phosphoribosyltransferase: hpt.
dGTP => dGMP. dGTP + H2O <=> dGMP + Diphosphate (R01855, EC 3.6.1.-). Catalysed by XTP/dITP diphosphohydrolase: HX109_12860.
dGMP <=> Deoxyguanosine. dGMP + H2O <=> Deoxyguanosine + Orthophosphate (R01968, EC 3.1.3.5). Catalysed by 5'-nucleotidase: HX109_12820; 5'-nucleotidase: HX109_04080; 5'/3'-nucleotidase: surE.
dGMP <=> dGDP. ATP + dGMP <=> ADP + dGDP (R02090, EC 2.7.4.8). Catalysed by guanylate kinase: gmk.
N6-Succino-2-amino-2'-deoxyadenylate => dZMP. N6-Succino-2-amino-2'-deoxyadenylate <=> dZMP + Fumarate (R12851, EC 4.3.2.2). Catalysed by adenylosuccinate lyase: purB.
dZMP => dZDP. dZMP + ATP <=> dZDP + ADP (R12852, EC 2.7.4.8). Catalysed by guanylate kinase: gmk.
dZDP => dZTP. dZDP + ATP <=> dZTP + ADP (R12853, EC 2.7.4.6). Catalysed by nucleoside-diphosphate kinase: HX109_12110.
Deoxyguanosine <=> Guanine. Deoxyguanosine + Orthophosphate <=> Guanine + 2-Deoxy-D-ribose 1-phosphate (R01969, EC 2.4.2.1). Catalysed by purine-nucleoside phosphorylase: HX109_04100.
dGTP => Deoxyguanosine. dGTP + H2O <=> Deoxyguanosine + Triphosphate (R01856, EC 3.1.5.1). Catalysed by dGTPase: HX109_06770.
GTP => Guanosine 3'-diphosphate 5'-triphosphate. ATP + GTP <=> AMP + Guanosine 3'-diphosphate 5'-triphosphate (R00429, EC 2.7.6.5). Catalysed by GTP diphosphokinase / guanosine-3',5'-bis(diphosphate) 3'-diphosphatase: HX109_00555.
Guanosine 3'-diphosphate 5'-triphosphate <=> Guanosine 3',5'-bis(diphosphate). Guanosine 3'-diphosphate 5'-triphosphate + H2O <=> Guanosine 3',5'-bis(diphosphate) + Orthophosphate (R03409, EC 3.6.1.11, 3.6.1.40). Catalysed by exopolyphosphatase / guanosine-5'-triphosphate,3'-diphosphate pyrophosphatase: HX109_11980.
Guanosine 3',5'-bis(diphosphate) <=> GDP. Guanosine 3',5'-bis(diphosphate) + H2O <=> GDP + Diphosphate (R00336, EC 3.1.7.2). Catalysed by GTP diphosphokinase / guanosine-3',5'-bis(diphosphate) 3'-diphosphatase: HX109_00555.
IDP <=> ITP. ATP + IDP <=> ADP + ITP (R00722, EC 2.7.4.6). Catalysed by nucleoside-diphosphate kinase: HX109_12110.
ITP => IMP. ITP + H2O <=> IMP + Diphosphate (R00720, EC 3.6.1.66). Catalysed by XTP/dITP diphosphohydrolase: HX109_12860.
alpha-D-Ribose 1-phosphate <=> D-Ribose 5-phosphate (R01057, EC 5.4.2.2). Catalysed by phosphoglucomutase: HX109_11550.
XTP => Xanthosine 5'-phosphate. XTP + H2O <=> Xanthosine 5'-phosphate + Diphosphate (R02720, EC 3.6.1.66). Catalysed by XTP/dITP diphosphohydrolase: HX109_12860.
dIDP <=> dITP. ATP + dIDP <=> ADP + dITP (R03530, EC 2.7.4.6). Catalysed by nucleoside-diphosphate kinase: HX109_12110.
dITP => 2'-Deoxyinosine 5'-phosphate. dITP + H2O <=> 2'-Deoxyinosine 5'-phosphate + Diphosphate (R03531, EC 3.6.1.66). Catalysed by XTP/dITP diphosphohydrolase: HX109_12860.
3'-AMP => Adenosine. 3'-AMP + H2O <=> Adenosine + Orthophosphate (R01562, EC 3.1.3.6). Catalysed by 5'/3'-nucleotidase: surE.
Guanosine 3'-phosphate => Guanosine. Guanosine 3'-phosphate + H2O <=> Guanosine + Orthophosphate (R02148, EC 3.1.3.6). Catalysed by 5'/3'-nucleotidase: surE.
Sulfate => Adenylyl sulfate. ATP + Sulfate <=> Diphosphate + Adenylyl sulfate (R00529, EC 2.7.7.4). Catalysed by sulfate adenylyltransferase subunit 1: cysN (HX109_12560); sulfate adenylyltransferase subunit 2: HX109_12550.
Adenylyl sulfate => 3'-Phosphoadenylyl sulfate. ATP + Adenylyl sulfate <=> ADP + 3'-Phosphoadenylyl sulfate (R00509, EC 2.7.1.25). Catalysed by adenylylsulfate kinase: cysC (HX109_12545).

This pathway is Purine metabolism - Galbibacter sp. BG1.
KEGG pathway gaa00230
Class: Metabolism > Nucleotide metabolism

Modules complete in this genome:
De novo purine biosynthesis, PRPP + glutamine => IMP (M00048)
Adenine ribonucleotide biosynthesis, IMP => ADP,ATP (M00049)
Guanine ribonucleotide biosynthesis, IMP => GDP,GTP (M00050)
Deoxyribonucleotide biosynthesis, ADP/GDP/CDP/UDP => dATP/dGTP/dCTP/dUTP (M00053)
PRPP biosynthesis, ribose-5P => PRPP (M00005)
